A KEGG organism pathway
Organism: Pseudosulfitobacter pseudonitzschiae (Prokaryotes > Bacteria > Alphaproteobacteria > Pseudosulfitobacter)
Derived from the reference map by orthology, which does not show that the pathway is active here.

Genes:
  tagO (SULPSESMR1_04924): putative undecaprenyl-phosphate N-acetylglucosaminyl 1-phosphate transferase [K02851; EC 2.7.8.33, 2.7.8.35]

Name of this pathway: O-Antigen repeat unit biosynthesis - Pseudosulfitobacter pseudonitzschiae
KEGG pathway spse00542
Class: Metabolism > Glycan biosynthesis and metabolism
